A KEGG organism pathway
Organism: Planococcus liqunii (Prokaryotes > Bacteria > Bacilli > Planococcus)
The steps and any description are KEGG's general ones. This genome's genes are matched to them by orthology.
Only part of this genome's gene assignments is listed here.

Reaction sequence 1 (genes listed for only part of it):
1) L-Leucine <=> 4-Methyl-2-oxopentanoate. L-Leucine + 2-Oxoglutarate <=> 4-Methyl-2-oxopentanoate + L-Glutamate (R01090, EC 2.6.1.42). Catalysed by branched-chain amino acid aminotransferase: ilvE (QWY22_00630), QWY22_14905, QWY22_19030.
2) 4-Methyl-2-oxopentanoate + Enzyme N6-(lipoyl)lysine => [Dihydrolipoyllysine-residue (2-methylpropanoyl)transferase] S-(3-methylbutanoyl)dihydrolipoyllysine. 4-Methyl-2-oxopentanoate + Thiamin diphosphate <=> 3-Methyl-1-hydroxybutyl-ThPP + CO2 (R07601, EC 1.2.4.4). Catalysed by 2-oxoisovalerate dehydrogenase E1 component subunit alpha: QWY22_08645; 2-oxoisovalerate dehydrogenase E1 component subunit beta: QWY22_08650. Then: 3-Methyl-1-hydroxybutyl-ThPP + Enzyme N6-(lipoyl)lysine <=> [Dihydrolipoyllysine-residue (2-methylpropanoyl)transferase] S-(3-methylbutanoyl)dihydrolipoyllysine + Thiamin diphosphate (R07602, EC 1.2.4.4). Catalysed by 2-oxoisovalerate dehydrogenase E1 component subunit alpha: QWY22_08645; 2-oxoisovalerate dehydrogenase E1 component subunit beta: QWY22_08650.
3) [Dihydrolipoyllysine-residue (2-methylpropanoyl)transferase] S-(3-methylbutanoyl)dihydrolipoyllysine => 3-Methylbutanoyl-CoA + Enzyme N6-(dihydrolipoyl)lysine. 3-Methylbutanoyl-CoA + Enzyme N6-(dihydrolipoyl)lysine <=> CoA + [Dihydrolipoyllysine-residue (2-methylpropanoyl)transferase] S-(3-methylbutanoyl)dihydrolipoyllysine (R04097, EC 2.3.1.168). Catalysed by 2-oxoisovalerate dehydrogenase E2 component (dihydrolipoyl transacylase): QWY22_08655.
4) Enzyme N6-(dihydrolipoyl)lysine => Enzyme N6-(lipoyl)lysine. Enzyme N6-(dihydrolipoyl)lysine + NAD+ <=> Enzyme N6-(lipoyl)lysine + NADH + H+ (R07618, EC 1.8.1.4). Catalysed by dihydrolipoyl dehydrogenase: lpdA (QWY22_08640), lpdA (QWY22_12175), lpdA (QWY22_13300).
5) From the product of step 3: 3-Methylbutanoyl-CoA => 3-Methylcrotonyl-CoA. 3-Methylbutanoyl-CoA + FAD <=> 3-Methylcrotonyl-CoA + FADH2 (R04095, EC 1.3.8.7). Catalysed by acyl-CoA dehydrogenase: QWY22_01485, QWY22_02485, QWY22_05670, QWY22_16625.
6) 3-Methylcrotonyl-CoA => 3-Methylglutaconyl-CoA. Reaction R04138.
7) 3-Methylglutaconyl-CoA <=> (S)-3-Hydroxy-3-methylglutaryl-CoA. Reaction R02085.
8) (S)-3-Hydroxy-3-methylglutaryl-CoA => Acetoacetate. (S)-3-Hydroxy-3-methylglutaryl-CoA <=> Acetyl-CoA + Acetoacetate (R01360, EC 4.1.3.4). Catalysed by hydroxymethylglutaryl-CoA lyase: QWY22_12305, QWY22_16685.

Reaction sequence 2:
1) Propanoyl-CoA => (S)-Methylmalonyl-CoA. ATP + Propanoyl-CoA + HCO3- <=> ADP + Orthophosphate + (S)-Methylmalonyl-CoA (R01859, EC 6.4.1.3). Catalysed by propionyl-CoA carboxylase beta subunit: QWY22_08695.
2) (S)-Methylmalonyl-CoA <=> (R)-Methylmalonyl-CoA. (R)-Methylmalonyl-CoA <=> (S)-Methylmalonyl-CoA (R02765, EC 5.1.99.1). Catalysed by methylmalonyl-CoA/ethylmalonyl-CoA epimerase: mce (QWY22_08690).
3) (R)-Methylmalonyl-CoA <=> Succinyl-CoA (R00833, EC 5.4.99.2). Catalysed by methylmalonyl-CoA mutase: QWY22_08660, scpA (QWY22_08665).

Further reactions:
L-Leucine <=> 4-Methyl-2-oxopentanoate. L-Leucine + H2O + NAD+ <=> 4-Methyl-2-oxopentanoate + Ammonia + NADH + H+ (R01088, EC 1.4.1.9). Catalysed by leucine dehydrogenase: QWY22_08630.
3-Methyl-2-oxobutanoic acid + Thiamin diphosphate => 2-Methyl-1-hydroxypropyl-ThPP. 3-Methyl-2-oxobutanoic acid + Thiamin diphosphate <=> 2-Methyl-1-hydroxypropyl-ThPP + CO2 (R07599, EC 1.2.4.4). Catalysed by 2-oxoisovalerate dehydrogenase E1 component subunit alpha: QWY22_08645; 2-oxoisovalerate dehydrogenase E1 component subunit beta: QWY22_08650.
2-Methyl-1-hydroxypropyl-ThPP + Enzyme N6-(lipoyl)lysine <=> [Dihydrolipoyllysine-residue (2-methylpropanoyl)transferase] S-(2-methylpropanoyl)dihydrolipoyllysine + Thiamin diphosphate (R07600, EC 1.2.4.4). Catalysed by 2-oxoisovalerate dehydrogenase E1 component subunit alpha: QWY22_08645; 2-oxoisovalerate dehydrogenase E1 component subunit beta: QWY22_08650.
(S)-3-Methyl-2-oxopentanoic acid + Thiamin diphosphate => 2-Methyl-1-hydroxybutyl-ThPP. (S)-3-Methyl-2-oxopentanoic acid + Thiamin diphosphate <=> 2-Methyl-1-hydroxybutyl-ThPP + CO2 (R07603, EC 1.2.4.4). Catalysed by 2-oxoisovalerate dehydrogenase E1 component subunit alpha: QWY22_08645; 2-oxoisovalerate dehydrogenase E1 component subunit beta: QWY22_08650.
Enzyme N6-(lipoyl)lysine + 2-Methyl-1-hydroxybutyl-ThPP => [Dihydrolipoyllysine-residue (2-methylpropanoyl)transferase] S-(2-methylbutanoyl)dihydrolipoyllysine + Thiamin diphosphate. 2-Methyl-1-hydroxybutyl-ThPP + Enzyme N6-(lipoyl)lysine <=> [Dihydrolipoyllysine-residue (2-methylpropanoyl)transferase] S-(2-methylbutanoyl)dihydrolipoyllysine + Thiamin diphosphate (R07604, EC 1.2.4.4). Catalysed by 2-oxoisovalerate dehydrogenase E1 component subunit alpha: QWY22_08645; 2-oxoisovalerate dehydrogenase E1 component subunit beta: QWY22_08650.
[Dihydrolipoyllysine-residue (2-methylpropanoyl)transferase] S-(2-methylbutanoyl)dihydrolipoyllysine => (S)-2-Methylbutanoyl-CoA + Enzyme N6-(dihydrolipoyl)lysine. (S)-2-Methylbutanoyl-CoA + Enzyme N6-(dihydrolipoyl)lysine <=> CoA + [Dihydrolipoyllysine-residue (2-methylpropanoyl)transferase] S-(2-methylbutanoyl)dihydrolipoyllysine (R03174, EC 2.3.1.168). Catalysed by 2-oxoisovalerate dehydrogenase E2 component (dihydrolipoyl transacylase): QWY22_08655.
(S)-2-Methylbutanoyl-CoA => 2-Methylbut-2-enoyl-CoA. (S)-2-Methylbutanoyl-CoA + Acceptor <=> 2-Methylbut-2-enoyl-CoA + Reduced acceptor (R03172, EC 1.3.8.1, 1.3.8.7). Catalysed by butyryl-CoA dehydrogenase: QWY22_15655; acyl-CoA dehydrogenase: QWY22_01485, QWY22_02485, QWY22_05670, QWY22_16625.
2-Methylacetoacetyl-CoA => Propanoyl-CoA + Acetyl-CoA. Propanoyl-CoA + Acetyl-CoA <=> CoA + 2-Methylacetoacetyl-CoA (R00927, EC 2.3.1.16). Catalysed by acetyl-CoA acyltransferase: QWY22_02475, QWY22_06220.
Acetyl-CoA <=> Acetoacetyl-CoA. 2 Acetyl-CoA <=> CoA + Acetoacetyl-CoA (R00238, EC 2.3.1.16, 2.3.1.9). Catalysed by acetyl-CoA C-acetyltransferase: QWY22_12300, QWY22_15670, QWY22_18580; acetyl-CoA acyltransferase: QWY22_02475, QWY22_06220.
[Dihydrolipoyllysine-residue (2-methylpropanoyl)transferase] S-(2-methylpropanoyl)dihydrolipoyllysine => 2-Methylpropanoyl-CoA + Enzyme N6-(dihydrolipoyl)lysine. 2-Methylpropanoyl-CoA + Enzyme N6-(dihydrolipoyl)lysine <=> CoA + [Dihydrolipoyllysine-residue (2-methylpropanoyl)transferase] S-(2-methylpropanoyl)dihydrolipoyllysine (R02662, EC 2.3.1.168). Catalysed by 2-oxoisovalerate dehydrogenase E2 component (dihydrolipoyl transacylase): QWY22_08655.
2-Methylpropanoyl-CoA => 2-Methylprop-2-enoyl-CoA. 2-Methylpropanoyl-CoA + Acceptor <=> 2-Methylprop-2-enoyl-CoA + Reduced acceptor (R02661, EC 1.3.8.1, 1.3.8.7). Catalysed by butyryl-CoA dehydrogenase: QWY22_15655; acyl-CoA dehydrogenase: QWY22_01485, QWY22_02485, QWY22_05670, QWY22_16625.
(S)-Methylmalonate semialdehyde => Methylmalonate. (S)-Methylmalonate semialdehyde + NAD+ + H2O <=> Methylmalonate + NADH + H+ (R03869, EC 1.2.1.3). Catalysed by aldehyde dehydrogenase (NAD+): QWY22_03880, QWY22_13570.
Acetoacetate <=> Acetoacetyl-CoA. Succinyl-CoA + Acetoacetate <=> Succinate + Acetoacetyl-CoA (R00410, EC 2.8.3.5). Catalysed by 3-oxoacid CoA-transferase subunit A: QWY22_06845, QWY22_18565; 3-oxoacid CoA-transferase subunit B: QWY22_06850, QWY22_18570.
L-Valine <=> 3-Methyl-2-oxobutanoic acid. L-Valine + 2-Oxoglutarate <=> 3-Methyl-2-oxobutanoic acid + L-Glutamate (R01214, EC 2.6.1.42). Catalysed by branched-chain amino acid aminotransferase: ilvE, QWY22_14905, QWY22_19030.
L-Valine <=> 3-Methyl-2-oxobutanoic acid. L-Valine + H2O + NAD+ <=> 3-Methyl-2-oxobutanoic acid + Ammonia + NADH + H+ (R01434, EC 1.4.1.9). Catalysed by leucine dehydrogenase: QWY22_08630.
L-Isoleucine <=> (S)-3-Methyl-2-oxopentanoic acid. L-Isoleucine + 2-Oxoglutarate <=> (S)-3-Methyl-2-oxopentanoic acid + L-Glutamate (R02199, EC 2.6.1.42). Catalysed by branched-chain amino acid aminotransferase: ilvE, QWY22_14905, QWY22_19030.

This pathway is Valine, leucine and isoleucine degradation - Planococcus liqunii.
KEGG pathway pliq00280
Class: Metabolism > Amino acid metabolism
